Organism: Chenopodium quinoa
Source: MapMan bin assignment (PLAZA 5.0)

Substrate adaptor of SCF E3 ubiquitin ligase complex (4):
AUR62021314, AUR62026275, LOC110692264, LOC110713667

Regulator protein (2):
- AUR62026637
- LOC110704165 (protein GIGANTEA-like)

MapMan bin: External stimuli response > light > UV-A/blue light > zeitlupe-mediated photoperception
Identifier: 26.1.2.3
Parent bin: External stimuli response > light > UV-A/blue light
Child terms with annotated genes: External stimuli response > light > UV-A/blue light > zeitlupe-mediated photoperception > substrate adaptor of SCF E3 ubiquitin ligase complex (ADO) (4); External stimuli response > light > UV-A/blue light > zeitlupe-mediated photoperception > regulator protein (GIGANTEA) (2)
